One subsystem of EMBL GEMs Fabibacter pacificus CGMCC 1 12402, a genome-scale metabolic model of Fabibacter pacificus CGMCC 1 12402: 87 reactions and 46 genes.
The model file names no subsystems; reactions are grouped by the subsystem or pathway that their identifiers have in BiGG, VMH, KEGG or MetaCyc, so a group may be only a fragment of its pathway.

1. Adenylate kinase, EC 2.7.4.3
   AMP + ATP <-> 2 ADP  (cytosol)
   Genes: BMW98_RS05680 [WP_090257545_1]

2. Adentylate kinase (GTP), EC 2.7.4.4
   AMP + GTP <-> ADP + GDP  (cytosol)
   Genes: BMW98_RS05680 [WP_090257545_1] or gmk [WP_090260913_1]

3. AMP nucleosidase, EC 3.2.2.4
   AMP + H2O -> Adenine + Alpha-D-Ribose 5-phosphate  (cytosol)
   Genes: BMW98_RS17425 [WP_090260283_1]

4. Adenine deaminase, EC 3.5.4.2
   Adenine + H+ + H2O -> Hypoxanthine + Ammonium  (cytosol)
   Genes: BMW98_RS06325 [WP_090257668_1] or ade [WP_090258991_1] or BMW98_RS15460 [WP_090259564_1]

5. Hypoxanthine dehydrogenase, EC 1.17.1.4
   H2O + Hypoxanthine + NAD+ -> H+ + NADH + Xanthine  (cytosol)
   Genes: BMW98_RS09790 [WP_090258405_1] or BMW98_RS13890 [WP_090259180_1]

6. Purine-nucleoside phosphorylase (Xanthosine), EC 2.4.2.1
   Phosphate + Xanthosine <-> Alpha-D-Ribose 1-phosphate + Xanthine  (cytosol)
   Genes: BMW98_RS19260 [WP_090260965_1]

7. Purine-nucleoside phosphorylase (Adenosine), EC 2.4.2.1
   Adenosine + Phosphate <-> Adenine + Alpha-D-Ribose 1-phosphate  (cytosol)
   Genes: BMW98_RS19260 [WP_090260965_1]

8. Purine-nucleoside phosphorylase (Deoxyadenosine), EC 2.4.2.1
   Deoxyadenosine + Phosphate <-> 2-Deoxy-D-ribose 1-phosphate + Adenine  (cytosol)
   Genes: BMW98_RS19260 [WP_090260965_1]

9. Deoxyuridine phosphorylase, EC 2.4.2.4
   Deoxyuridine + Phosphate <-> 2-Deoxy-D-ribose 1-phosphate + Uracil  (cytosol)
   Genes: BMW98_RS19260 [WP_090260965_1]

10. Purine-nucleoside phosphorylase (Deoxyguanosine), EC 2.4.2.4
   Deoxyguanosine + Phosphate <-> 2-Deoxy-D-ribose 1-phosphate + Guanine  (cytosol)
   Genes: BMW98_RS19260 [WP_090260965_1]

11. Purine-nucleoside phosphorylase (Deoxyinosine), EC 2.4.2.4
   Deoxyinosine + Phosphate <-> 2-Deoxy-D-ribose 1-phosphate + Hypoxanthine  (cytosol)
   Genes: BMW98_RS19260 [WP_090260965_1]

12. Hypoxanthine phosphoribosyltransferase (Hypoxanthine), EC 2.4.2.8
   Hypoxanthine + 5-Phospho-alpha-D-ribose 1-diphosphate -> IMP + Diphosphate  (cytosol)
   Genes: hpt [WP_090257544_1]

13. Purine-nucleoside phosphorylase (Inosine), EC 2.4.2.15
   Inosine + Phosphate <-> Hypoxanthine + Alpha-D-Ribose 1-phosphate  (cytosol)
   Genes: BMW98_RS19260 [WP_090260965_1]

14. Purine-nucleoside phosphorylase (Guanosine), EC 2.4.2.15
   Guanosine + Phosphate <-> Guanine + Alpha-D-Ribose 1-phosphate  (cytosol)
   Genes: BMW98_RS19260 [WP_090260965_1]

15. Guanine phosphoribosyltransferase, EC 2.4.2.8
   Guanine + 5-Phospho-alpha-D-ribose 1-diphosphate -> GMP + Diphosphate  (cytosol)
   Genes: hpt [WP_090257544_1]

16. Guanylate kinase (GMP:ATP), EC 2.7.4.8
   ATP + GMP <-> ADP + GDP  (cytosol)
   Genes: gmk [WP_090260913_1]

17. Pyrimidine-nucleoside phosphorylase (uracil), EC 2.4.2.3
   Phosphate + Uridine <-> Alpha-D-Ribose 1-phosphate + Uracil  (cytosol)
   Genes: BMW98_RS16265 [WP_090259854_1]

18. Uracil phosphoribosyltransferase, EC 2.4.2.9
   5-Phospho-alpha-D-ribose 1-diphosphate + Uracil -> Diphosphate + UMP  (cytosol)
   Genes: BMW98_RS00290 [WP_090256371_1] or pyrR [WP_090256503_1] or upp [WP_090257542_1]

19. 5'-nucleotidase (UMP), EC 3.1.3.5
   H2O + UMP -> Phosphate + Uridine  (cytosol)
   Genes: WP_090256609.1 or BMW98_RS10710 [WP_090259439_1]

20. Uridine kinase  ATPUridine, EC 2.7.1.48
   ATP + Uridine -> ADP + H+ + UMP  (cytosol)
   Genes: udk [WP_090257639_1]

21. UMP kinase, EC 2.7.4.4
   ATP + UMP <-> ADP + UDP  (cytosol)
   Genes: pyrH [WP_090257933_1] or cmk [WP_090258989_1]

22. Uridine kinase (GTP:Uridine), EC 2.7.1.48
   GTP + Uridine -> GDP + H+ + UMP  (cytosol)
   Genes: udk [WP_090257639_1]

23. Xanthine dehydrogenase, EC 1.17.1.4
   H2O + NAD+ + Xanthine -> H+ + NADH + Urate  (cytosol)
   Genes: BMW98_RS09790 [WP_090258405_1] or BMW98_RS13890 [WP_090259180_1]

24. Ap4A synthetase, EC 2.7.7
   2 ATP + H+ -> P1,P4-Bis(5'-adenosyl) tetraphosphate + Diphosphate  (cytosol)
   Genes: lysS [WP_090257995_1]

25. Ap4A hydrolase, EC 3.6.1.41
   P1,P4-Bis(5'-adenosyl) tetraphosphate + H2O -> 2 ADP + 2 H+  (cytosol)

26. ATP amine hydrolysis (spontaneous), EC 3.5.4.18
   ATP + H+ + H2O -> ITP + Ammonium  (cytosol)
   Genes: none (spontaneous)

27. Adentylate kinase (ITP)
   AMP + ITP <-> ADP + IDP  (cytosol)
   Genes: BMW98_RS05680 [WP_090257545_1]

28. Nucleoside-triphosphatase (ITP), EC 3.6.1.5
   H2O + ITP -> H+ + IDP + Phosphate  (cytosol)
   Genes: yjjX [WP_090256985_1] or rsgA [WP_090260637_1]

29. Nucleoside triphosphate pyrophosphorylase (itp), EC 3.6.1.8
   H2O + ITP -> H+ + IMP + Diphosphate  (cytosol)
   Genes: mazG [WP_090256879_1] or rdgB [WP_090257638_1]

30. Cytosine deaminase, EC 3.5.4.1
   Cytosine + H+ + H2O -> Ammonium + Uracil  (cytosol)
   Genes: BMW98_RS04975 [WP_090257413_1]

31. Cytidylate kinase (CMP), EC 2.7.4.25
   ATP + CMP <-> ADP + CDP  (cytosol)
   Genes: cmk [WP_090258989_1]

32. Nucleoside-diphosphate kinase (ATP:CDP), EC 2.7.4.6
   ATP + CDP <-> ADP + CTP  (cytosol)
   Genes: BMW98_RS06140 [WP_090257634_1]

33. Nucleoside-triphosphatase (CTP), EC 3.6.1.5
   CTP + H2O -> CDP + H+ + Phosphate  (cytosol)
   Genes: rdgB [WP_090257638_1] or rsgA [WP_090260637_1]

34. Pyruvate kinase(4), EC 2.7.1.40
   CDP + H+ + Phosphoenolpyruvate -> CTP + Pyruvate  (cytosol)
   Genes: pyk [WP_090260106_1]

35. Nucleoside triphosphate pyrophosphorylase (ctp), EC 3.6.1.8
   CTP + H2O -> CMP + H+ + Diphosphate  (cytosol)
   Genes: mazG [WP_090256879_1]

36. Ribonucleoside triphosphate reductase  CTP, EC 1.17.4.2
   CTP + Reduced thioredoxin -> DCTP + H2O + Oxidized thioredoxin  (cytosol)
   Genes: BMW98_RS13370 [WP_090259081_1]

37. DCTP deaminase, EC 3.5.4.13
   DCTP + H+ + H2O -> DUTP + Ammonium  (cytosol)
   Genes: dcd [WP_090259258_1]

38. Nucleoside-diphosphate kinase (ATP:dUDP), EC 2.7.4.6
   ATP + DUDP <-> ADP + DUTP  (cytosol)
   Genes: BMW98_RS06140 [WP_090257634_1]

39. Nucleoside-diphosphate kinase (ATP:dCDP), EC 2.7.4.6
   ATP + DCDP <-> ADP + DCTP  (cytosol)
   Genes: BMW98_RS06140 [WP_090257634_1]

40. Nucleoside triphosphate pyrophosphorylase (dctp), EC 3.6.1.65
   DCTP + H2O -> DCMP + H+ + Diphosphate  (cytosol)
   Genes: mazG [WP_090256879_1]

41. Cytidylate kinase (dCMP), EC 2.7.4.25
   ATP + DCMP <-> ADP + DCDP  (cytosol)
   Genes: cmk [WP_090258989_1]

42. Ribonucleoside-diphosphate reductase (CDP), EC 1.17.4.1
   CDP + Reduced thioredoxin -> DCDP + H2O + Oxidized thioredoxin  (cytosol)
   Genes: WP_090259121.1 or (BMW98_RS06620 [WP_090257725_1] and BMW98_RS06625 [WP_090257726_1]) or (BMW98_RS06620 [WP_090257725_1] and BMW98_RS06625 [WP_090257726_1] and BMW98_RS13370 [WP_090259081_1])

43. Deoxycytidine deaminase, EC 3.5.4.5
   Deoxycytidine + H+ + H2O -> Deoxyuridine + Ammonium  (cytosol)
   Genes: cdd [WP_090259912_1]

44. Deoxyuridine kinase (ATP:Deoxyuridine), EC 2.7.1.21
   ATP + Deoxyuridine -> ADP + DUMP + H+  (cytosol)
   Genes: BMW98_RS04570 [WP_090257290_1]

45. 5'-nucleotidase (dUMP), EC 3.1.3.89
   DUMP + H2O -> Deoxyuridine + Phosphate  (cytosol)
   Genes: WP_090256609.1 or BMW98_RS10710 [WP_090259439_1]

46. Thymidylate synthase, EC 2.1.1.45
   DUMP + 5,10-Methylenetetrahydrofolate -> 7,8-Dihydrofolate + DTMP  (cytosol)
   Genes: BMW98_RS14935 [WP_090259380_1]

47. DTMP kinase, EC 2.7.4.9
   ATP + DTMP <-> ADP + DTDP  (cytosol)

48. Nucleoside-diphosphate kinase (ATP:dTDP), EC 2.7.4.6
   ATP + DTDP <-> ADP + DTTP  (cytosol)
   Genes: BMW98_RS06140 [WP_090257634_1]

49. Nucleoside triphosphate pyrophosphorylase (dttp), EC 3.6.1.19
   DTTP + H2O -> DTMP + H+ + Diphosphate  (cytosol)
   Genes: mazG [WP_090256879_1]

50. 5'-nucleotidase (dTMP), EC 3.1.3.89
   DTMP + H2O -> Phosphate + Thymidine  (cytosol)
   Genes: WP_090256609.1 or BMW98_RS10710 [WP_090259439_1]

51. Thymidine kinase (ATP:thymidine), EC 2.7.1.21
   ATP + Thymidine -> ADP + DTMP + H+  (cytosol)
   Genes: BMW98_RS04570 [WP_090257290_1]

52. Uridylate kinase (dUMP), EC 2.7.4.9
   ATP + DUMP <-> ADP + DUDP  (cytosol)
   Genes: cmk [WP_090258989_1]

53. Diguanylate cyclase
   2 GTP -> 2 Diphosphate + Cyclic diguanosine monophosphate  (cytosol)
   Genes: BMW98_RS09610 [WP_090258371_1] or BMW98_RS12395 [WP_090258899_1] or WP_090259305.1 or BMW98_RS15835 [WP_090259701_1] or BMW98_RS18855 [WP_090260827_1]

54. GTP amine hydrolysis (spontaneous)
   GTP + H+ + H2O -> Ammonium + XTP  (cytosol)
   Genes: none (spontaneous)

55. Nucleoside triphosphate pyrophosphorylase (xtp), EC 3.6.1.66
   H2O + XTP -> H+ + Diphosphate + Xanthosine 5'-phosphate  (cytosol)
   Genes: rdgB [WP_090257638_1]

56. Linear diguanylate phosphodiesterase
   H2O + 5-Phosphoguanylyl(3->5)guanosine -> 2 GMP + H+  (cytosol)

57. Nucleoside-diphosphate kinase (ATP:GDP), EC 2.7.4.6
   ATP + GDP <-> ADP + GTP  (cytosol)
   Genes: BMW98_RS06140 [WP_090257634_1]

58. Nucleoside-diphosphate kinase (ATP:UDP), EC 2.7.4.6
   ATP + UDP <-> ADP + UTP  (cytosol)
   Genes: BMW98_RS06140 [WP_090257634_1]

59. Nucleoside triphosphate pyrophosphorylase (utp), EC 3.6.1.8
   H2O + UTP -> H+ + Diphosphate + UMP  (cytosol)
   Genes: mazG [WP_090256879_1]

60. Ribonucleoside triphosphate reductase  UTP, EC 1.17.4.2
   Reduced thioredoxin + UTP -> DUTP + H2O + Oxidized thioredoxin  (cytosol)
   Genes: BMW98_RS13370 [WP_090259081_1]

61. Nicotinate-nucleotide adenylyltransferase, EC 2.7.7.18
   ATP + H+ + Nicotinate D-ribonucleotide <-> Deamino-NAD+ + Diphosphate  (cytosol)
   Genes: nadD [WP_090260912_1]

62. 5'-nucleotidase (CMP), EC 3.1.3.91
   CMP + H2O -> Cytidine + Phosphate  (cytosol)
   Genes: surE [WP_090259747_1]

63. Cytidine deaminase, EC 3.5.4.5
   Cytidine + H+ + H2O -> Ammonium + Uridine  (cytosol)
   Genes: cdd [WP_090259912_1]

64. ATP:cytidine 5'-phosphotransferase, EC 2.7.1.48
   ATP + Cytidine -> ADP + CMP + H+  (cytosol)
   Genes: udk [WP_090257639_1]

65. Cytidine kinase (GTP), EC 2.7.1.48
   Cytidine + GTP -> CMP + GDP + H+  (cytosol)
   Genes: udk [WP_090257639_1]

66. 5'-nucleotidase (AMP), EC 3.1.3.5
   AMP + H2O -> Adenosine + Phosphate  (cytosol)
   Genes: surE [WP_090259747_1]

67. Adenosine kinase, EC 2.7.1.74
   Adenosine + ATP -> ADP + AMP + H+  (cytosol)
   Genes: BMW98_RS05680 [WP_090257545_1] or BMW98_RS15370 [WP_090259531_1] or BMW98_RS18810 [WP_090260811_1]

68. Nucleoside-triphosphatase (GTP), EC 3.6.5.6
   GTP + H2O -> GDP + H+ + Phosphate  (cytosol)
   Genes: rdgB [WP_090257638_1] or rsgA [WP_090260637_1]

69. Nucleoside triphosphate pyrophosphorylase (gtp), EC 3.6.1.8
   GTP + H2O -> GMP + H+ + Diphosphate  (cytosol)
   Genes: mazG [WP_090256879_1]

70. Nucleoside triphosphate pyrophosphorylase (atp), EC 3.6.1.8
   ATP + H2O -> AMP + H+ + Diphosphate  (cytosol)
   Genes: mazG [WP_090256879_1]

71. Pyruvate kinase(2), EC 2.7.1.40
   H+ + Phosphoenolpyruvate + UDP -> Pyruvate + UTP  (cytosol)
   Genes: pyk [WP_090260106_1]

72. Pyruvate kinase(3), EC 2.7.1.40
   GDP + H+ + Phosphoenolpyruvate -> GTP + Pyruvate  (cytosol)
   Genes: pyk [WP_090260106_1]

73. Ribonucleoside-diphosphate reductase (ADP), EC 1.17.4.1
   ADP + Reduced thioredoxin -> DADP + H2O + Oxidized thioredoxin  (cytosol)
   Genes: WP_090259121.1 or (BMW98_RS06620 [WP_090257725_1] and BMW98_RS06625 [WP_090257726_1]) or (BMW98_RS06620 [WP_090257725_1] and BMW98_RS06625 [WP_090257726_1] and BMW98_RS13370 [WP_090259081_1])

74. Deoxyadenylate kinase, EC 2.7.4.3
   ATP + DAMP <-> ADP + DADP  (cytosol)
   Genes: BMW98_RS05680 [WP_090257545_1] or BMW98_RS19955 [WP_090261222_1]

75. Nucleoside-diphosphate kinase (ATP:dADP), EC 2.7.4.6
   ATP + DADP <-> ADP + DATP  (cytosol)
   Genes: BMW98_RS06140 [WP_090257634_1]

76. DATP amine hydrolysis (spontaneous)
   DATP + H+ + H2O -> DITP + Ammonium  (cytosol)
   Genes: none (spontaneous)

77. Nucleoside triphosphate pyrophosphorylase (ditp), EC 3.6.1.66
   DITP + H2O -> DIMP + H+ + Diphosphate  (cytosol)
   Genes: mazG [WP_090256879_1] or rdgB [WP_090257638_1]

78. 5'-nucleotidase (dIMP)
   DIMP + H2O -> Deoxyinosine + Phosphate  (cytosol)

79. Nucleoside triphosphate pyrophosphorylase (datp), EC 3.6.1.19
   DATP + H2O -> DAMP + H+ + Diphosphate  (cytosol)
   Genes: mazG [WP_090256879_1]

80. Ribonucleoside-diphosphate reductase (GDP), EC 1.17.4.1
   GDP + Reduced thioredoxin -> DGDP + H2O + Oxidized thioredoxin  (cytosol)
   Genes: WP_090259121.1 or (BMW98_RS06620 [WP_090257725_1] and BMW98_RS06625 [WP_090257726_1]) or (BMW98_RS06620 [WP_090257725_1] and BMW98_RS06625 [WP_090257726_1] and BMW98_RS13370 [WP_090259081_1])

81. Deoxyguanylate kinase (dGMP:ATP), EC 2.7.4.8
   ATP + DGMP <-> ADP + DGDP  (cytosol)
   Genes: gmk [WP_090260913_1]

82. Nucleoside-diphosphate kinase (ATP:dGDP), EC 2.7.4.6
   ATP + DGDP <-> ADP + DGTP  (cytosol)
   Genes: BMW98_RS06140 [WP_090257634_1]

83. Nucleoside triphosphate pyrophosphorylase (dgtp), EC 3.6.1.19
   DGTP + H2O -> DGMP + H+ + Diphosphate  (cytosol)
   Genes: mazG [WP_090256879_1]

84. Nucleoside triphosphate tripolyhydrolase, EC 3.1.5.1
   DGTP + H2O -> Deoxyguanosine + Inorganic triphosphate  (cytosol)
   Genes: dgt [WP_090257149_1]

85. Ribonucleoside-diphosphate reductase (UDP), EC 1.17.4.1
   Reduced thioredoxin + UDP -> DUDP + H2O + Oxidized thioredoxin  (cytosol)
   Genes: WP_090259121.1 or (BMW98_RS06620 [WP_090257725_1] and BMW98_RS06625 [WP_090257726_1]) or (BMW98_RS06620 [WP_090257725_1] and BMW98_RS06625 [WP_090257726_1] and BMW98_RS13370 [WP_090259081_1])

86. Ribonucleoside triphosphate reductase  ATP, EC 1.17.4.2
   ATP + Reduced thioredoxin -> DATP + H2O + Oxidized thioredoxin  (cytosol)
   Genes: BMW98_RS13370 [WP_090259081_1]

87. Ribonucleoside triphosphate reductase  GTP, EC 1.17.4.2
   GTP + Reduced thioredoxin -> DGTP + H2O + Oxidized thioredoxin  (cytosol)
   Genes: BMW98_RS13370 [WP_090259081_1]

Genes: BMW98_RS06325, ade, BMW98_RS15460, BMW98_RS05680, gmk, BMW98_RS15370, BMW98_RS18810, BMW98_RS17425, lysS, BMW98_RS04975, cdd, udk, cmk, BMW98_RS19955, dcd, BMW98_RS09610, BMW98_RS12395, WP_090259305.1, BMW98_RS15835, BMW98_RS18855, BMW98_RS04570, BMW98_RS19260, hpt, BMW98_RS09790, BMW98_RS13890, BMW98_RS06140, nadD, WP_090256609.1, BMW98_RS10710, surE, yjjX, rsgA, rdgB, mazG, dgt, pyk, BMW98_RS16265, WP_090259121.1, BMW98_RS06620, BMW98_RS06625, BMW98_RS13370, BMW98_RS14935, pyrH, BMW98_RS00290, pyrR, upp

Subsystem: Nucleotide Salvage Pathway